Organism: Lupinus albus
Source: MapMan bin assignment (PLAZA 5.0)

Genes assigned to this bin (8):
Lalb_Chr14g0370411, Lalb_Chr14g0375631, Lalb_Chr09g0324021, Lalb_Chr20g0118131, Lalb_Chr22g0353731, Lalb_Chr05g0220781, Lalb_Chr24g0398421, Lalb_Chr18g0055731

MapMan bin: Carbohydrate metabolism > starch metabolism > degradation > hydrolysis and phosphorolysis > amylase activities > beta amylase
Identifier: 3.2.3.3.1.2
Parent bin: Carbohydrate metabolism > starch metabolism > degradation > hydrolysis and phosphorolysis > amylase activities
